Organism: Erigeron canadensis
Source: MapMan bin assignment (PLAZA 5.0)

Genes assigned to this bin (2):
- ECA233G2219
- ECA234G1298

MapMan bin: RNA processing > organelle machinery > RNA modification > A-to-I RNA editing > chloroplast-tRNA adenosine deaminase
Identifier: 16.11.3.4.1
Parent bin: RNA processing > organelle machinery > RNA modification > A-to-I RNA editing
